A KEGG organism pathway
Organism: Zea mays (maize) (Eukaryotes > Plants > Monocots > Grass family)
Derived from the reference map by orthology, which does not show that the pathway is active here.

## Reaction sequence 1 (genes listed for only part of it)
Step 1: Geranylgeranyl diphosphate => Prephytoene diphosphate. 2 Geranylgeranyl diphosphate <=> Diphosphate + Prephytoene diphosphate (R02065, EC 2.5.1.32). Catalysed by 15-cis-phytoene synthase: 100136882, 109940986, 542686.
Step 2: Prephytoene diphosphate => 15-cis-Phytoene. Prephytoene diphosphate <=> Diphosphate + 15-cis-Phytoene (R04218, EC 2.5.1.32). Catalysed by 15-cis-phytoene synthase: 100136882, 109940986, 542686.
Step 3: 15-cis-Phytoene => 15,9'-dicis-Phytofluene. 15-cis-Phytoene + Plastoquinone <=> 15,9'-dicis-Phytofluene + Plastoquinol (R09653, EC 1.3.5.5). Catalysed by 15-cis-phytoene desaturase: 542329.
Step 4: 15,9'-dicis-Phytofluene => 9,15,9'-tricis-zeta-Carotene. 15,9'-dicis-Phytofluene + Plastoquinone <=> 9,15,9'-tricis-zeta-Carotene + Plastoquinol (R09654, EC 1.3.5.5). Catalysed by 15-cis-phytoene desaturase: 542329.
Step 5: 9,15,9'-tricis-zeta-Carotene <=> 9,9'-dicis-zeta-Carotene (R09655, EC 5.2.1.12). Catalysed by zeta-carotene isomerase: 100194203.
Step 6: 9,9'-dicis-zeta-Carotene => 7,9,9'-tricis-Neurosporene. 9,9'-dicis-zeta-Carotene + Quinone <=> 7,9,9'-tricis-Neurosporene + Hydroquinone (R09656, EC 1.3.5.6). Catalysed by zeta-carotene desaturase: 542604.
Step 7: 7,9,9'-tricis-Neurosporene => 7,9,7',9'-tetracis-Lycopene. 7,9,9'-tricis-Neurosporene + Quinone <=> 7,9,7',9'-tetracis-Lycopene + Hydroquinone (R09658, EC 1.3.5.6). Catalysed by zeta-carotene desaturase: 542604.
Step 8: 7,9,7',9'-tetracis-Lycopene <=> Lycopene (R07512, EC 5.2.1.13). Catalysed by prolycopene isomerase: 100281663, 100281747.
Step 9: From the product of step 2: 15-cis-Phytoene => all-trans-Phytofluene. Reaction R09692. No gene is listed for this step.
Step 10: all-trans-Phytofluene => all-trans-zeta-Carotene. all-trans-Phytofluene + Acceptor <=> all-trans-zeta-Carotene + Reduced acceptor (R04787, EC 1.3.5.5). Catalysed by 15-cis-phytoene desaturase: 542329.
Step 11: all-trans-zeta-Carotene => all-trans-Neurosporene. all-trans-zeta-Carotene + Reduced acceptor + Oxygen <=> all-trans-Neurosporene + 2 H2O + Acceptor (R04798, EC 1.3.5.6). Catalysed by zeta-carotene desaturase: 542604.
Step 12: all-trans-Neurosporene => Lycopene. all-trans-Neurosporene + Reduced acceptor + Oxygen <=> Lycopene + Acceptor + 2 H2O (R04800, EC 1.3.5.6). Catalysed by zeta-carotene desaturase: 542604.

## Reaction sequence 2
Step 1: 9'-cis-Neoxanthin => Xanthoxin. 9'-cis-Neoxanthin + Oxygen <=> Xanthoxin + C25-Allenic-apo-aldehyde (R06952, EC 1.13.11.51). Catalysed by 9-cis-epoxycarotenoid dioxygenase: 100281136, 100281391, 100501444, 100501454, 103626043, 103627610, 103634160, 103634451, 103648268, 103652265, 732819.
Step 2: New starting compound: 9-cis-Violaxanthin => Xanthoxin. 9-cis-Violaxanthin + Oxygen <=> Xanthoxin + C25-Epoxy-apo-aldehyde (R06953, EC 1.13.11.51). Catalysed by 9-cis-epoxycarotenoid dioxygenase: 100281136, 100281391, 100501444, 100501454, 103626043, 103627610, 103634160, 103634451, 103648268, 103652265, 732819.
Step 3: Xanthoxin => Abscisic aldehyde. Xanthoxin + NAD+ <=> Abscisic aldehyde + NADH + H+ (R06954, EC 1.1.1.288). Catalysed by xanthoxin dehydrogenase: 100282128.
Step 4: Abscisic aldehyde => Abscisate. Abscisic aldehyde + H2O + Oxygen <=> Abscisate + Hydrogen peroxide (R06957, EC 1.2.3.14). Catalysed by abscisic-aldehyde oxidase: 100384384, 103631977.

## Reaction sequence 3
Step 1: Lycopene <=> delta-Carotene (R06963, EC 5.5.1.18). Catalysed by lycopene epsilon-cyclase: 100280448.
Step 2: delta-Carotene <=> alpha-Carotene (R06962, EC 5.5.1.19). Catalysed by lycopene beta-cyclase: 100383002.
Step 3: alpha-Carotene => Zeinoxanthin. alpha-Carotene + 2 Reduced ferredoxin + H+ + Oxygen <=> Zeinoxanthin + 2 Oxidized ferredoxin + H2O (R07530, EC 1.14.15.24, 1.14.-.-). Catalysed by beta-carotene 3-hydroxylase: 100273156, 100281693, 103631225, 732775, 732825; beta-ring hydroxylase: 103627895.
Step 4: Zeinoxanthin => Lutein. Zeinoxanthin + [Reduced NADPH---hemoprotein reductase] + Oxygen <=> Lutein + [Oxidized NADPH---hemoprotein reductase] + H2O (R07531, EC 1.14.14.158). Catalysed by carotenoid epsilon hydroxylase: 103637620.

## Reaction sequence 4
Step 1: Violaxanthin => Antheraxanthin. Violaxanthin + Ascorbate <=> Antheraxanthin + Dehydroascorbate + H2O (R07178, EC 1.23.5.1). Catalysed by violaxanthin de-epoxidase: 100281366.
Step 2: Antheraxanthin => Zeaxanthin. Antheraxanthin + Ascorbate <=> Zeaxanthin + Dehydroascorbate + H2O (R07179, EC 1.23.5.1). Catalysed by violaxanthin de-epoxidase: 100281366.
Step 3: Zeaxanthin => Antheraxanthin. Zeaxanthin + 2 Reduced ferredoxin + 2 H+ + Oxygen <=> Antheraxanthin + 2 Oxidized ferredoxin + H2O (R06946, EC 1.14.15.21). Catalysed by zeaxanthin epoxidase: 100285076, 103641704.
Step 4: Antheraxanthin => Violaxanthin. Antheraxanthin + 2 Reduced ferredoxin + 2 H+ + Oxygen <=> Violaxanthin + 2 Oxidized ferredoxin + H2O (R06947, EC 1.14.15.21). Catalysed by zeaxanthin epoxidase: 100285076, 103641704.

## Reaction sequence 5
Step 1: Lycopene <=> gamma-Carotene (R05341, EC 5.5.1.19). Catalysed by lycopene beta-cyclase: 100383002.
Step 2: gamma-Carotene <=> beta-Carotene (R03824, EC 5.5.1.19). Catalysed by lycopene beta-cyclase: 100383002.
Step 3: beta-Carotene => beta-Cryptoxanthin. beta-Carotene + 2 Reduced ferredoxin + H+ + Oxygen <=> beta-Cryptoxanthin + 2 Oxidized ferredoxin + H2O (R07558, EC 1.14.15.24, 1.14.-.-). Catalysed by beta-carotene 3-hydroxylase: 100273156, 100281693, 103631225, 732775, 732825; beta-ring hydroxylase: 103627895.
Step 4: beta-Cryptoxanthin => Zeaxanthin. beta-Cryptoxanthin + 2 Reduced ferredoxin + H+ + Oxygen <=> Zeaxanthin + 2 Oxidized ferredoxin + H2O (R07559, EC 1.14.15.24, 1.14.-.-). Catalysed by beta-carotene 3-hydroxylase: 100273156, 100281693, 103631225, 732775, 732825; beta-ring hydroxylase: 103627895.

## Further reactions
* Canthaxanthin => Phoenicoxanthin. Canthaxanthin + 2 Reduced ferredoxin + H+ + Oxygen <=> Phoenicoxanthin + 2 Oxidized ferredoxin + H2O (R07568, EC 1.14.15.24). Catalysed by beta-carotene 3-hydroxylase: 100273156, 100281693, 103631225, 732775, 732825.
* Phoenicoxanthin => Astaxanthin. Phoenicoxanthin + 2 Reduced ferredoxin + H+ + Oxygen <=> Astaxanthin + 2 Oxidized ferredoxin + H2O (R07572, EC 1.14.15.24). Catalysed by beta-carotene 3-hydroxylase: 100273156, 100281693, 103631225, 732775, 732825.
* Prephytoene diphosphate => 15-cis-Phytoene. Prephytoene diphosphate <=> all-trans-Phytoene + Diphosphate (R07270, EC 2.5.1.32). Catalysed by 15-cis-phytoene synthase: 100136882, 109940986, 542686.
* 15-cis-Phytoene => all-trans-Phytofluene. all-trans-Phytoene + Acceptor <=> all-trans-Phytofluene + Reduced acceptor (R04786, EC 1.3.5.5). Catalysed by 15-cis-phytoene desaturase: 542329.
* all-trans-Neurosporene <=> beta-Zeacarotene (R04801, EC 5.5.1.19). Catalysed by lycopene beta-cyclase: 100383002.
* beta-Zeacarotene <=> 7,8-Dihydro-beta-carotene (R07856, EC 5.5.1.19). Catalysed by lycopene beta-cyclase: 100383002.
* Abscisate => 8'-Hydroxyabscisate. Abscisate + [Reduced NADPH---hemoprotein reductase] + Oxygen <=> 8'-Hydroxyabscisate + [Oxidized NADPH---hemoprotein reductase] + H2O (R07202, EC 1.14.14.137). Catalysed by (+)-abscisic acid 8'-hydroxylase: 100191697, 100274595, 100383693, 103647484, 103653298.
* delta-Carotene <=> epsilon-Carotene (R07840, EC 5.5.1.18). Catalysed by lycopene epsilon-cyclase: 100280448.
* alpha-Carotene => alpha-Cryptoxanthin. alpha-Carotene + [Reduced NADPH---hemoprotein reductase] + Oxygen <=> alpha-Cryptoxanthin + [Oxidized NADPH---hemoprotein reductase] + H2O (R07850, EC 1.14.14.158). Catalysed by carotenoid epsilon hydroxylase: 103637620.
* alpha-Cryptoxanthin => Lutein. alpha-Cryptoxanthin + 2 Reduced ferredoxin + H+ + Oxygen <=> Lutein + 2 Oxidized ferredoxin + H2O (R07851, EC 1.14.15.24). Catalysed by beta-carotene 3-hydroxylase: 100273156, 100281693, 103631225, 732775, 732825.
* beta-Carotene <=> 9-cis-beta-Carotene (R10282, EC 5.2.1.14). Catalysed by beta-carotene isomerase: 100277925, 103648116.
* 9-cis-beta-Carotene => 9-cis-10'-Apo-beta-carotenal. 9-cis-beta-Carotene + Oxygen <=> 9-cis-10'-Apo-beta-carotenal + beta-Ionone (R10557, EC 1.13.11.68). Catalysed by 9-cis-beta-carotene 9',10'-cleaving dioxygenase: 100502521.
* 9-cis-10'-Apo-beta-carotenal => Carlactone. 9-cis-10'-Apo-beta-carotenal + 2 Oxygen <=> Carlactone + (2E,4E,6E)-7-Hydroxy-4-methylhepta-2,4,6-trienal (R10558, EC 1.13.11.69). Catalysed by carlactone synthase / all-trans-10'-apo-beta-carotenal 13,14-cleaving dioxygenase: 100502522.
* Carlactone <=> (11R)-Carlactonoic acid (R13560). Catalysed by carlactone C-19 oxidase: 100273597, 100279319, 103649703.
* (11R)-Carlactonoic acid => (11R)-Methyl carlactonoate. (11R)-Carlactonoic acid + S-Adenosyl-L-methionine <=> (11R)-Methyl carlactonoate + S-Adenosyl-L-homocysteine (R13561, EC 2.1.1.-). Catalysed by carlactonoate methyltransferase: 103643016, 103649702.
* (11R)-Methyl carlactonoate => (11R)-Hydroxymethyl carlactonoate. (11R)-Methyl carlactonoate + 2-Oxoglutarate + Oxygen <=> (11R)-Hydroxymethyl carlactonoate + Succinate + CO2 (R13562, EC 1.14.11.-). Catalysed by methylcarlactonoate oxidoreductase: 100280091.
* Echinenone => 3'-Hydroxyechinenone. Echinenone + 2 Reduced ferredoxin + H+ + Oxygen <=> 3'-Hydroxyechinenone + 2 Oxidized ferredoxin + H2O (R07561, EC 1.14.15.24). Catalysed by beta-carotene 3-hydroxylase: 100273156, 100281693, 103631225, 732775, 732825.
* 3'-Hydroxyechinenone => Adonixanthin. 3'-Hydroxyechinenone + 2 Reduced ferredoxin + H+ + Oxygen <=> Adonixanthin + 2 Oxidized ferredoxin + H2O (R07569, EC 1.14.15.24). Catalysed by beta-carotene 3-hydroxylase: 100273156, 100281693, 103631225, 732775, 732825.
* Echinenone => 3-Hydroxyechinenone. Echinenone + 2 Reduced ferredoxin + H+ + Oxygen <=> 3-Hydroxyechinenone + 2 Oxidized ferredoxin + H2O (R07562, EC 1.14.15.24). Catalysed by beta-carotene 3-hydroxylase: 100273156, 100281693, 103631225, 732775, 732825.
* 3-Hydroxyechinenone => Adonixanthin. 3-Hydroxyechinenone + 2 Reduced ferredoxin + H+ + Oxygen <=> Adonixanthin + 2 Oxidized ferredoxin + H2O (R07570, EC 1.14.15.24). Catalysed by beta-carotene 3-hydroxylase: 100273156, 100281693, 103631225, 732775, 732825.
* 5-Deoxystrigol <=> Sorgomol (R13559). Catalysed by sorgomol synthase: 100281774.

This pathway is Carotenoid biosynthesis - Zea mays (maize).
KEGG pathway zma00906
Class: Metabolism > Metabolism of terpenoids and polyketides

## Modules complete in this genome
* Abscisic acid biosynthesis, plants, 9'-cis-neoxanthin/9-cis-violaxanthin => abscisic acid (M00372)
* Lycopene biosynthesis, geranylgeranyl-PP => lycopene (M00097)
* Lutein biosynthesis, plants, lycopene => lutein (M01040)
* Xanthophyll cycle (M01046)
* Zeaxanthin biosynthesis, lycopene => beta-carotene => zeaxanthin (M01045)
